UMP biosynthesis via salvage pathway in Legionella norrlandica

Class: Pyrimidine metabolism. Proteins placed by automatic annotation (unreviewed entries).

Sub-pathway: UMP from uracil
Step 1 of 1: uracil phosphoribosyltransferase (EC 2.4.2.9). Genes: upp (EP47_08775, A0A0A2SW80)
  UMP + diphosphate = 5-phospho-alpha-D-ribose 1-diphosphate + uracil [RHEA:13017]

Sub-pathway: UMP from uridine
Step 1 of 1: uridine/cytidine kinase (EC 2.7.1.48). Genes: udk (EP47_05295, A0A0A2T7Z9)
  uridine + ATP = UMP + ADP + H(+) [RHEA:16825]
  cytidine + ATP = CMP + ADP + H(+) [RHEA:24674]
